Organism: Coptis chinensis. Proteins placed by automatic annotation (unreviewed entries).

Sub-pathway: (R)-pantoate from 3-methyl-2-oxobutanoate
Step 1 of 2: 3-methyl-2-oxobutanoate hydroxymethyltransferase (EC 2.1.2.11). Genes: IFM89_026544 (A0A835LT95)
  (6R)-5,10-methylene-5,6,7,8-tetrahydrofolate + 3-methyl-2-oxobutanoate + H2O = 2-dehydropantoate + (6S)-5,6,7,8-tetrahydrofolate [RHEA:11824]

Sub-pathway: (R)-pantothenate from (R)-pantoate and beta-alanine
Step 1 of 1: pantoate--beta-alanine ligase (AMP-forming) (EC 6.3.2.1). Genes: IFM89_024981 (A0A835HZP1)
  (R)-pantoate + beta-alanine + ATP = (R)-pantothenate + AMP + diphosphate + H(+) [RHEA:10912]

Pathway: (R)-pantothenate biosynthesis (cofactor biosynthesis) in Coptis chinensis.
